Nitrogen metabolism in Yarrowia lipolytica CLIB122
Subsystem of eciYali (ecModels, model), a genome-scale metabolic model of Yarrowia lipolytica CLIB122. It holds 4 reactions and 4 genes.

1. glutamate dehydrogenase (NAD) (No1)
   H2O + L-glutamate + NAD + 1.1574e-05 prot_Q6C6H1 => 2-oxoglutarate + ammonium + H+ + NADH  (cytoplasm)
   Genes: YALI0E09603g

2. glutamate dehydrogenase (NADP) (No1)
   2-oxoglutarate + ammonium + H+ + NADPH + 5.2087e-06 prot_Q6C1A9 => H2O + L-glutamate + NADP(+)  (cytoplasm)
   Genes: YALI0F17820g

3. glutamine synthetase (No1)
   ammonium + ATP + L-glutamate + 5.2709e-06 prot_Q6C3E0 => ADP + H+ + L-glutamine + phosphate  (cytoplasm)
   Genes: YALI0F00506g

4. glutamate synthase (NADH2) (No1)
   2-oxoglutarate + H+ + L-glutamine + NADH + 3.9683e-06 prot_Q6CDZ4 => 2 L-glutamate + NAD  (cytoplasm)
   Genes: YALI0B19998g

Genes: YALI0E09603g, YALI0F17820g, YALI0B19998g, YALI0F00506g